Organism: Neomonachus schauinslandi. Proteins placed by automatic annotation (unreviewed entries).

Sub-pathway: L-glutamate 5-semialdehyde from L-glutamate
Step 2 of 2: glutamate-5-semialdehyde dehydrogenase (EC 1.2.1.41); glutamate 5-kinase (EC 2.7.2.11). Genes: ALDH18A1 (A0A2Y9HTQ5)
  L-glutamate 5-semialdehyde + phosphate + NADP(+) = L-glutamyl 5-phosphate + NADPH + H(+) [RHEA:19541]
  L-glutamate + ATP = L-glutamyl 5-phosphate + ADP [RHEA:14877]

Sub-pathway: L-glutamate 5-semialdehyde from L-ornithine
Step 1 of 1: ornithine aminotransferase (EC 2.6.1.13). Genes: OAT (A0A2Y9I6F9)
  a 2-oxocarboxylate + L-ornithine = L-glutamate 5-semialdehyde + an L-alpha-amino acid [RHEA:13877]
  L-ornithine + 2-oxoglutarate = L-glutamate 5-semialdehyde + L-glutamate [RHEA:25160]

Sub-pathway: L-proline from L-glutamate 5-semialdehyde
Step 1 of 1: pyrroline-5-carboxylate reductase (EC 1.5.1.2). Genes: PYCR2 (A0A2Y9GBJ0), PYCR1 (A0A2Y9GBT6), PYCR3 (A0A2Y9GY99)
  L-proline + NAD(+) = (S)-1-pyrroline-5-carboxylate + NADH + 2 H(+) [RHEA:14105]
  L-proline + NADP(+) = (S)-1-pyrroline-5-carboxylate + NADPH + 2 H(+) [RHEA:14109]
Step 1 of 1: pyrroline-5-carboxylate reductase (EC 1.5.1.2). Genes: PYCR2 (A0A2Y9G888), PYCR3 (A0A8M1MH39)
  L-proline + NADP(+) = (S)-1-pyrroline-5-carboxylate + NADPH + 2 H(+) [RHEA:14109]
  L-proline + NAD(+) = (S)-1-pyrroline-5-carboxylate + NADH + 2 H(+) [RHEA:14105]

Pathway: L-proline biosynthesis (amino-acid biosynthesis) in Neomonachus schauinslandi.
